Galactose metabolism in Fusarium odoratissimum

Class: Carbohydrate metabolism. Proteins placed by automatic annotation (unreviewed entries).

Member: galactokinase (EC 2.7.1.6). Genes: FOC4_g10008003 (N1RH21)
  alpha-D-galactose + ATP = alpha-D-galactose 1-phosphate + ADP + H(+) [RHEA:13553]
Member: UDP-glucose 4-epimerase (EC 5.1.3.2). Genes: FOC4_g10008444 (N1RVW3)
  UDP-alpha-D-glucose = UDP-alpha-D-galactose [RHEA:22168]
